Heme O biosynthesis in Roseibium hamelinense

Class: Porphyrin-containing compound metabolism. Proteins placed by automatic annotation (unreviewed entries).

Sub-pathway: heme O from protoheme
Step 1 of 1: heme o synthase (EC 2.5.1.141). Genes: ctaB (JM93_02183, A0A562T3L6)
  heme b + (2E,6E)-farnesyl diphosphate + H2O = Fe(II)-heme o + diphosphate [RHEA:28070]
